Organism: Parasitella parasitica. Proteins placed by automatic annotation (unreviewed entries).

Sub-pathway: CO(2) and NH(3) from urea (urease route)
Step 1 of 1: urease (EC 3.5.1.5). Genes: PARPA_09844.1 scaffold 39137 (A0A0B7NDW2)
  urea + 2 H2O + H(+) = hydrogencarbonate + 2 NH4(+) [RHEA:20557]

Not placed at a step:
Other members. Genes: PARPA_07470.1 scaffold 27627 (A0A0B7N7H6)

Pathway: urea degradation (nitrogen metabolism) in Parasitella parasitica.
